A KEGG organism pathway
Organism: Emergencia timonensis (Prokaryotes > Bacteria > Clostridia > Emergencia)
Genes are placed on KEGG's reference pathway by orthology. The organism may not use every step.

Genes:
* rpoB (CE91St48_38060): DNA-directed RNA polymerase subunit beta [K03043; EC 2.7.7.6]
* rpoC (CE91St48_38050): DNA-directed RNA polymerase subunit beta' [K03046; EC 2.7.7.6]
* rpoA (CE91St48_37270): DNA-directed RNA polymerase subunit alpha [K03040; EC 2.7.7.6]
* CE91St48_15710: hypothetical protein [K03060; EC 2.7.7.6]

Name of this pathway: RNA polymerase - Emergencia timonensis
KEGG pathway etm03020
Class: Genetic Information Processing > Transcription
